# Protein homeostasis > autophagy > initiation complex

Organism: Utricularia gibba
Source: MapMan bin assignment (PLAZA 5.0)

Protein homeostasis > autophagy > initiation complex > kinase component ATG1 (2):
unitig_578.g15882, unitig_8.g4425

Protein homeostasis > autophagy > initiation complex > accessory component ATG13 (3):
- unitig_37.g11999
- unitig_899.g14705
- unitig_92.g28234

Protein homeostasis > autophagy > initiation complex > multifunctional scaffold component ATG11 (1):
- unitig_37.g12751

Protein homeostasis > autophagy > initiation complex > accessory component ATG101 (1):
unitig_736.g22369

Identifier: 19.3.1
Parent bin: Protein homeostasis > autophagy
Child terms with annotated genes: Protein homeostasis > autophagy > initiation complex > kinase component ATG1 (2); Protein homeostasis > autophagy > initiation complex > accessory component ATG13 (3); Protein homeostasis > autophagy > initiation complex > multifunctional scaffold component ATG11 (1); Protein homeostasis > autophagy > initiation complex > accessory component ATG101 (1)
